TRNA-queuosine biosynthesis in Indolivaga alginatilytica

Class: tRNA modification. Proteins placed by automatic annotation (unreviewed entries).

Member: preQ1 synthase (EC 1.7.1.13). Genes: queF (CLV62_101255, A0A2V3PTR4)
  7-aminomethyl-7-carbaguanine + 2 NADP(+) = 7-cyano-7-carbaguanine + 2 NADPH + 3 H(+) [RHEA:13409]
Member: tRNA-guanosine(34) preQ1 transglycosylase (EC 2.4.2.29). Genes: tgt (CLV62_11512, A0A2V3PMB6)
  7-aminomethyl-7-carbaguanine + guanosine(34) in tRNA = 7-aminomethyl-7-carbaguanosine(34) in tRNA + guanine [RHEA:24104]
Member: S-adenosylmethionine:tRNA ribosyltransferase-isomerase (EC 2.4.99.17). Genes: queA (CLV62_10368, A0A2V3PS29), queA (CLV62_103115, A0A2V3PTW8)
  7-aminomethyl-7-carbaguanosine(34) in tRNA + S-adenosyl-L-methionine = epoxyqueuosine(34) in tRNA + adenine + L-methionine + 2 H(+) [RHEA:32155]
Member: epoxyqueuosine reductase (EC 1.17.99.6). Genes: queG (CLV62_11780, A0A2V3PMS4)
  epoxyqueuosine(34) in tRNA + AH2 = queuosine(34) in tRNA + A + H2O [RHEA:32159]
